Organism: Sphingobium subterraneum. Proteins placed by automatic annotation (unreviewed entries).

Sub-pathway: protein N(6)-(lipoyl)lysine from octanoyl-[acyl-carrier-protein]
Step 1 of 2: lipoyl(octanoyl) transferase (EC 2.3.1.181). Genes: lipB (FHS92_001574, A0A841J5M5)
  octanoyl-[ACP] + L-lysyl-[protein] = N(6)-octanoyl-L-lysyl-[protein] + holo-[ACP] + H(+) [RHEA:17665]
Step 2 of 2: lipoyl synthase (EC 2.8.1.8). Genes: lipA (FHS92_000259, A0A841IWM2)
  [[Fe-S] cluster scaffold protein carrying a second [4Fe-4S](2+) cluster] + N(6)-octanoyl-L-lysyl-[protein] + 2 oxidized [2Fe-2S]-[ferredoxin] + 2 S-adenosyl-L-methionine + 4 H(+) = [[Fe-S] cluster scaffold protein] + N(6)-[(R)-dihydrolipoyl]-L-lysyl-[protein] + 4 Fe(3+) + 2 hydrogen sulfide + 2 5'-deoxyadenosine + 2 L-methionine + 2 reduced [2Fe-2S]-[ferredoxin] [RHEA:16585]

Pathway: protein lipoylation via endogenous pathway (protein modification) in Sphingobium subterraneum.
